# Protein homeostasis > ubiquitin-proteasome system > ubiquitin-fold protein conjugation > Cullin-based ubiquitylation complexes > SKP1-CUL1-FBX (SCF) E3 ubiquitin ligase complexes > UBQ-E2-recruiting component RBX1

Organism: Oryza sativa ssp. japonica
Source: MapMan bin assignment (PLAZA 5.0)

Genes assigned to this bin (1):
- LOC4326152 (RING-box protein 1a)

Identifier: 19.2.2.8.1.3
Parent bin: Protein homeostasis > ubiquitin-proteasome system > ubiquitin-fold protein conjugation > Cullin-based ubiquitylation complexes > SKP1-CUL1-FBX (SCF) E3 ubiquitin ligase complexes
